NAD(+) biosynthesis in Nocardia macrotermitis

Class: Cofactor biosynthesis. Proteins placed by automatic annotation (unreviewed entries).

Sub-pathway: iminoaspartate from L-aspartate (oxidase route)
Step 1 of 1: L-aspartate oxidase (EC 1.4.3.16). Genes: nadB (NRB20_43240, A0A7K0D8L6)
  L-aspartate + O2 = iminosuccinate + H2O2 [RHEA:25876]

Sub-pathway: nicotinate D-ribonucleotide from nicotinate
Step 1 of 1: nicotinate phosphoribosyltransferase (EC 6.3.4.21). Genes: pncB1 (NRB20_68490, A0A7K0DDH9)
  5-phospho-alpha-D-ribose 1-diphosphate + nicotinate + ATP + H2O = nicotinate beta-D-ribonucleotide + ADP + phosphate + diphosphate [RHEA:36163]

Sub-pathway: quinolinate from L-kynurenine
Step 2 of 3: kynureninase (EC 3.7.1.3). Genes: kynU (NRB20_05740, A0A7K0CVG8)
  L-kynurenine + H2O = anthranilate + L-alanine + H(+) [RHEA:16813]
  3-hydroxy-L-kynurenine + H2O = 3-hydroxyanthranilate + L-alanine + H(+) [RHEA:25143]

Sub-pathway: quinolinate from iminoaspartate
Step 1 of 1: quinolinate synthase (EC 2.5.1.72). Genes: nadA (NRB20_43250, A0A7K0D634)
  iminosuccinate + dihydroxyacetone phosphate = quinolinate + phosphate + 2 H2O + H(+) [RHEA:25888]

Sub-pathway: nicotinate D-ribonucleotide from quinolinate
Step 1 of 1: nicotinate-nucleotide diphosphorylase (carboxylating) (EC 2.4.2.19). Genes: nadC (NRB20_43230, A0A7K0D635)
  nicotinate beta-D-ribonucleotide + CO2 + diphosphate = quinolinate + 5-phospho-alpha-D-ribose 1-diphosphate + 2 H(+) [RHEA:12733]

Sub-pathway: deamido-NAD(+) from nicotinate D-ribonucleotide
Step 1 of 1: nicotinate-nucleotide adenylyltransferase (EC 2.7.7.18). Genes: nadD (NRB20_38730, A0A7K0D4U0)
  nicotinate beta-D-ribonucleotide + ATP + H(+) = deamido-NAD(+) + diphosphate [RHEA:22860]

Sub-pathway: NAD(+) from deamido-NAD(+) (L-Gln route)
Step 1 of 1: NAD(+) synthase (glutamine-hydrolyzing) (EC 6.3.5.1). Genes: nadE_1 (NRB20_41650, A0A7K0D5M5)
  deamido-NAD(+) + L-glutamine + ATP + H2O = L-glutamate + AMP + diphosphate + NAD(+) + H(+) [RHEA:24384]

Sub-pathway: NAD(+) from deamido-NAD(+) (ammonia route)
Step 1 of 1: NAD(+) synthase (EC 6.3.1.5). Genes: nadE_2 (NRB20_63470, A0A7K0DBR2)
  deamido-NAD(+) + NH4(+) + ATP = AMP + diphosphate + NAD(+) + H(+) [RHEA:21188]
